Pathway: Lysine biosynthesis - Rickettsia parkeri
KEGG pathway rpp00300
Organism: Rickettsia parkeri (Prokaryotes > Bacteria > Alphaproteobacteria > Rickettsia)
Projected from a reference pathway through KEGG orthologs, so not all of it need apply to this organism.
Class: Metabolism > Amino acid metabolism

[Lysine biosynthesis, succinyl-DAP pathway, aspartate => lysine (module M00016, partly present)]
Step 1: L-Aspartate => 4-Phospho-L-aspartate. ATP + L-Aspartate <=> ADP + 4-Phospho-L-aspartate (R00480, EC 2.7.2.4). Catalysed by aspartate kinase: MC1_06470.
Step 2: 4-Phospho-L-aspartate => L-Aspartate 4-semialdehyde. L-Aspartate 4-semialdehyde + Orthophosphate + NADP+ <=> 4-Phospho-L-aspartate + NADPH + H+ (R02291, EC 1.2.1.11). Catalysed by aspartate-semialdehyde dehydrogenase: MC1_02405.
Step 3: L-Aspartate 4-semialdehyde => (2S,4S)-4-Hydroxy-2,3,4,5-tetrahydrodipicolinate. L-Aspartate 4-semialdehyde + Pyruvate <=> (2S,4S)-4-Hydroxy-2,3,4,5-tetrahydrodipicolinate + H2O (R10147, EC 4.3.3.7). Catalysed by 4-hydroxy-tetrahydrodipicolinate synthase: MC1_03360.
Step 4: (2S,4S)-4-Hydroxy-2,3,4,5-tetrahydrodipicolinate => 2,3,4,5-Tetrahydrodipicolinate. 2,3,4,5-Tetrahydrodipicolinate + NAD+ + H2O <=> (2S,4S)-4-Hydroxy-2,3,4,5-tetrahydrodipicolinate + NADH + H+ (R04198, EC 1.17.1.8). Catalysed by 4-hydroxy-tetrahydrodipicolinate reductase: MC1_01060. Alternatively: 2,3,4,5-Tetrahydrodipicolinate + NADP+ + H2O <=> (2S,4S)-4-Hydroxy-2,3,4,5-tetrahydrodipicolinate + NADPH + H+ (R04199, EC 1.17.1.8). Catalysed by 4-hydroxy-tetrahydrodipicolinate reductase: MC1_01060.
Step 5: 2,3,4,5-Tetrahydrodipicolinate => N-Succinyl-2-L-amino-6-oxoheptanedioate. Succinyl-CoA + 2,3,4,5-Tetrahydrodipicolinate + H2O <=> CoA + N-Succinyl-2-L-amino-6-oxoheptanedioate (R04365, EC 2.3.1.117). Catalysed by 2,3,4,5-tetrahydropyridine-2,6-dicarboxylate N-succinyltransferase: dapD (MC1_01375).
Step 6: N-Succinyl-2-L-amino-6-oxoheptanedioate <=> N-Succinyl-LL-2,6-diaminoheptanedioate. Reaction R04475. No gene is listed for this step.
Step 7: N-Succinyl-LL-2,6-diaminoheptanedioate => LL-2,6-Diaminoheptanedioate. N-Succinyl-LL-2,6-diaminoheptanedioate + H2O <=> Succinate + LL-2,6-Diaminoheptanedioate (R02734, EC 3.5.1.18). Catalysed by succinyl-diaminopimelate desuccinylase: MC1_07455.
Step 8: LL-2,6-Diaminoheptanedioate <=> meso-2,6-Diaminoheptanedioate (R02735, EC 5.1.1.7). Catalysed by diaminopimelate epimerase: dapF (MC1_03270).
Step 9: meso-2,6-Diaminoheptanedioate => L-Lysine. Reaction R00451. No gene is listed for this step.

[Further reactions]
- meso-2,6-Diaminoheptanedioate => UDP-N-acetylmuramoyl-L-alanyl-gamma-D-glutamyl-meso-2,6-diaminopimelate. ATP + UDP-N-acetylmuramoyl-L-alanyl-D-glutamate + meso-2,6-Diaminoheptanedioate <=> ADP + Orthophosphate + UDP-N-acetylmuramoyl-L-alanyl-gamma-D-glutamyl-meso-2,6-diaminopimelate (R02788, EC 6.3.2.13). Catalysed by UDP-N-acetylmuramoyl-L-alanyl-D-glutamate--2,6-diaminopimelate ligase: murE (MC1_05100).
- UDP-N-acetylmuramoyl-L-alanyl-gamma-D-glutamyl-meso-2,6-diaminopimelate => UDP-N-acetylmuramoyl-L-alanyl-D-glutamyl-6-carboxy-L-lysyl-D-alanyl-D-alanine. ATP + UDP-N-acetylmuramoyl-L-alanyl-gamma-D-glutamyl-meso-2,6-diaminopimelate + D-Alanyl-D-alanine <=> ADP + Orthophosphate + UDP-N-acetylmuramoyl-L-alanyl-D-glutamyl-6-carboxy-L-lysyl-D-alanyl-D-alanine (R04617, EC 6.3.2.10). Catalysed by UDP-N-acetylmuramoyl-tripeptide--D-alanyl-D-alanine ligase: MC1_05095.
